Amino acid metabolism > degradation > lysine > D-2-hydroxyglutarate dehydrogenase
Citrus clementina, MapMan bin assignment (PLAZA 5.0)

Identifier: 4.2.4.4
Parent bin: Amino acid metabolism > degradation > lysine

Genes assigned to this bin (1):
- LOC18037842 (D-2-hydroxyglutarate dehydrogenase, mitochondrial)
